Inositol phosphate metabolism - Sulfitobacter donghicola
KEGG pathway sdo00562
Organism: Sulfitobacter donghicola (Prokaryotes > Bacteria > Alphaproteobacteria > Sulfitobacter)
Genes are placed on KEGG's reference pathway by orthology. The organism may not use every step.
Class: Metabolism > Carbohydrate metabolism

Reactions
  1D-myo-Inositol 3-phosphate => myo-Inositol. 1D-myo-Inositol 3-phosphate + H2O <=> myo-Inositol + Orthophosphate (R01187, EC 3.1.3.25). Catalysed by myo-inositol-1(or 4)-monophosphatase: SD1155_07815, SD1155_01220.
  Inositol 1-phosphate => myo-Inositol. Inositol 1-phosphate + H2O <=> myo-Inositol + Orthophosphate (R01185, EC 3.1.3.25). Catalysed by myo-inositol-1(or 4)-monophosphatase: SD1155_07815, SD1155_01220.
  Glycerone phosphate => D-Glyceraldehyde 3-phosphate. D-Glyceraldehyde 3-phosphate <=> Glycerone phosphate (R01015, EC 5.3.1.1). Catalysed by triosephosphate isomerase (TIM): SD1155_06660.
  myo-Inositol 4-phosphate => myo-Inositol. myo-Inositol 4-phosphate + H2O <=> myo-Inositol + Orthophosphate (R01186, EC 3.1.3.25). Catalysed by myo-inositol-1(or 4)-monophosphatase: SD1155_07815, SD1155_01220.
